Organism: Gossypium hirsutum
Source: MapMan bin assignment (PLAZA 5.0)

Genes assigned to this bin (13):
Gohir.A03G126500, Gohir.A05G338500, Gohir.A09G035600, Gohir.A09G190600, Gohir.A10G072033, Gohir.A10G072066, Gohir.A10G157600, Gohir.A10G166200, Gohir.A13G135600, Gohir.D02G149900, Gohir.D04G076900, Gohir.D09G036800, Gohir.D10G079050

MapMan bin: Protein translocation > mitochondrion > outer mitochondrion membrane TOM translocation system > component Tom20
Identifier: 23.2.1.5
Parent bin: Protein translocation > mitochondrion > outer mitochondrion membrane TOM translocation system
